MapMan bin: DNA damage response > nucleotide excision repair (NER) > DNA repair endonuclease (XPG)
Species: Prasinoderma coloniale
Database: MapMan bin assignment (PLAZA 5.0)
Identifier: 14.6.5
Parent bin: DNA damage response > nucleotide excision repair (NER)

Genes assigned to this bin (1):
- PRCOL_00006730
